OMERI04G09670 targets (part 6 of 6)
Oryza meridionalis, PlantRegMap

Method: promoter scan with the factor's binding motif, no further support

Genes with the motif in their promoter, continued:
OMERI09G15100, OMERI09G15140, OMERI10G00010, OMERI10G00020, OMERI10G00050, OMERI10G00060, OMERI10G00080, OMERI10G00100, OMERI10G00130, OMERI10G00160, OMERI10G00200, OMERI10G00210, OMERI10G00250, OMERI10G00260, OMERI10G00270, OMERI10G00320, OMERI10G00360, OMERI10G00370, OMERI10G00430, OMERI10G00440, OMERI10G00490, OMERI10G00660, OMERI10G00690, OMERI10G00720, OMERI10G00730,
OMERI10G00760, OMERI10G00770, OMERI10G00890, OMERI10G00940, OMERI10G00980, OMERI10G01010, OMERI10G01100, OMERI10G01110, OMERI10G01180, OMERI10G01230, OMERI10G01440, OMERI10G01450, OMERI10G01510, OMERI10G01580, OMERI10G01690, OMERI10G01700, OMERI10G01730, OMERI10G01760, OMERI10G01810, OMERI10G01840, OMERI10G01850, OMERI10G01860, OMERI10G01890, OMERI10G01900, OMERI10G01950,
OMERI10G01970, OMERI10G02010, OMERI10G02020, OMERI10G02060, OMERI10G02110, OMERI10G02120, OMERI10G02140, OMERI10G02150, OMERI10G02170, OMERI10G02240, OMERI10G02250, OMERI10G02260, OMERI10G02270, OMERI10G02290, OMERI10G02330, OMERI10G02340, OMERI10G02350, OMERI10G02360, OMERI10G02380, OMERI10G02420, OMERI10G02430, OMERI10G02440, OMERI10G02450, OMERI10G02460, OMERI10G02550,
OMERI10G02740, OMERI10G02750, OMERI10G02760, OMERI10G02780, OMERI10G02840, OMERI10G02860, OMERI10G02870, OMERI10G02900, OMERI10G02910, OMERI10G02930, OMERI10G02950, OMERI10G02960, OMERI10G02990, OMERI10G03010, OMERI10G03020, OMERI10G03040, OMERI10G03060, OMERI10G03080, OMERI10G03090, OMERI10G03130, OMERI10G03140, OMERI10G03160, OMERI10G03170, OMERI10G03180, OMERI10G03190,
OMERI10G03200, OMERI10G03210, OMERI10G03220, OMERI10G03260, OMERI10G03330, OMERI10G03340, OMERI10G03400, OMERI10G03420, OMERI10G03470, OMERI10G03490, OMERI10G03520, OMERI10G03560, OMERI10G03590, OMERI10G03630, OMERI10G03640, OMERI10G03740, OMERI10G03820, OMERI10G03860, OMERI10G03960, OMERI10G03980, OMERI10G03990, OMERI10G04010, OMERI10G04040, OMERI10G04050, OMERI10G04060,
OMERI10G04070, OMERI10G04100, OMERI10G04130, OMERI10G04190, OMERI10G04210, OMERI10G04240, OMERI10G04270, OMERI10G04320, OMERI10G04390, OMERI10G04400, OMERI10G04470, OMERI10G04480, OMERI10G04510, OMERI10G04540, OMERI10G04580, OMERI10G04760, OMERI10G04780, OMERI10G04790, OMERI10G04810, OMERI10G04830, OMERI10G04920, OMERI10G04930, OMERI10G04970, OMERI10G04990, OMERI10G05110,
OMERI10G05170, OMERI10G05180, OMERI10G05220, OMERI10G05280, OMERI10G05290, OMERI10G05300, OMERI10G05310, OMERI10G05330, OMERI10G05370, OMERI10G05470, OMERI10G05480, OMERI10G05490, OMERI10G05540, OMERI10G05580, OMERI10G05590, OMERI10G05720, OMERI10G05730, OMERI10G05750, OMERI10G05760, OMERI10G05820, OMERI10G05870, OMERI10G05890, OMERI10G05900, OMERI10G05910, OMERI10G05940,
OMERI10G05960, OMERI10G05980, OMERI10G06000, OMERI10G06060, OMERI10G06070, OMERI10G06090, OMERI10G06140, OMERI10G06160, OMERI10G06170, OMERI10G06200, OMERI10G06220, OMERI10G06230, OMERI10G06260, OMERI10G06270, OMERI10G06280, OMERI10G06300, OMERI10G06320, OMERI10G06350, OMERI10G06370, OMERI10G06380, OMERI10G06410, OMERI10G06470, OMERI10G06480, OMERI10G06500, OMERI10G06520,
OMERI10G06530, OMERI10G06580, OMERI10G06670, OMERI10G06690, OMERI10G06750, OMERI10G06760, OMERI10G06920, OMERI10G06940, OMERI10G06970, OMERI10G06990, OMERI10G07000, OMERI10G07010, OMERI10G07030, OMERI10G07040, OMERI10G07050, OMERI10G07100, OMERI10G07120, OMERI10G07140, OMERI10G07150, OMERI10G07170, OMERI10G07180, OMERI10G07190, OMERI10G07200, OMERI10G07210, OMERI10G07220,
OMERI10G07230, OMERI10G07250, OMERI10G07270, OMERI10G07280, OMERI10G07290, OMERI10G07300, OMERI10G07370, OMERI10G07420, OMERI10G07450, OMERI10G07460, OMERI10G07520, OMERI10G07570, OMERI10G07600, OMERI10G07630, OMERI10G07640, OMERI10G07650, OMERI10G07690, OMERI10G07700, OMERI10G07730, OMERI10G07740, OMERI10G07750, OMERI10G07780, OMERI10G07820, OMERI10G07840, OMERI10G07860,
OMERI10G07920, OMERI10G07930, OMERI10G07950, OMERI10G07970, OMERI10G08000, OMERI10G08020, OMERI10G08040, OMERI10G08080, OMERI10G08090, OMERI10G08100, OMERI10G08120, OMERI10G08190, OMERI10G08200, OMERI10G08240, OMERI10G08270, OMERI10G08330, OMERI10G08420, OMERI10G08430, OMERI10G08450, OMERI10G08460, OMERI10G08490, OMERI10G08500, OMERI10G08530, OMERI10G08540, OMERI10G08620,
OMERI10G08650, OMERI10G08660, OMERI10G08690, OMERI10G08710, OMERI10G08730, OMERI10G08850, OMERI10G08900, OMERI10G08910, OMERI10G08950, OMERI10G09090, OMERI10G09100, OMERI10G09130, OMERI10G09170, OMERI10G09190, OMERI10G09200, OMERI10G09240, OMERI10G09270, OMERI10G09280, OMERI10G09300, OMERI10G09310, OMERI10G09330, OMERI10G09340, OMERI10G09360, OMERI10G09370, OMERI10G09380,
OMERI10G09400, OMERI10G09430, OMERI10G09450, OMERI10G09530, OMERI10G09580, OMERI10G09600, OMERI10G09610, OMERI10G09640, OMERI10G09720, OMERI10G09780, OMERI10G09820, OMERI10G09840, OMERI10G10010, OMERI10G10040, OMERI10G10090, OMERI10G10100, OMERI10G10130, OMERI10G10180, OMERI10G10200, OMERI10G10220, OMERI10G10240, OMERI10G10260, OMERI10G10280, OMERI10G10290, OMERI10G10370,
OMERI10G10400, OMERI10G10530, OMERI10G10580, OMERI10G10600, OMERI10G10620, OMERI10G10630, OMERI10G10660, OMERI10G10680, OMERI10G10770, OMERI10G10780, OMERI10G10790, OMERI10G10810, OMERI10G10820, OMERI10G10830, OMERI10G10840, OMERI10G10860, OMERI10G10890, OMERI10G10920, OMERI10G10940, OMERI10G10950, OMERI10G10960, OMERI10G11010, OMERI10G11030, OMERI10G11040, OMERI10G11080,
OMERI10G11090, OMERI10G11140, OMERI10G11180, OMERI10G11190, OMERI10G11200, OMERI10G11210, OMERI10G11220, OMERI10G11240, OMERI10G11250, OMERI10G11360, OMERI10G11370, OMERI10G11380, OMERI10G11390, OMERI10G11420, OMERI10G11430, OMERI10G11450, OMERI10G11460, OMERI10G11540, OMERI10G11590, OMERI10G11600, OMERI10G11650, OMERI10G11670, OMERI10G11680, OMERI10G11690, OMERI10G11700,
OMERI10G11720, OMERI10G11730, OMERI10G11750, OMERI10G11770, OMERI10G11780, OMERI10G11810, OMERI10G11820, OMERI10G11850, OMERI10G11860, OMERI10G11890, OMERI10G11920, OMERI10G11940, OMERI10G11970, OMERI10G11980, OMERI10G11990, OMERI10G12000, OMERI10G12010, OMERI10G12030, OMERI10G12060, OMERI10G12070, OMERI10G12080, OMERI10G12090, OMERI10G12100, OMERI10G12110, OMERI10G12120,
OMERI10G12140, OMERI10G12150, OMERI10G12160, OMERI10G12190, OMERI10G12240, OMERI10G12250, OMERI10G12260, OMERI10G12280, OMERI10G12320, OMERI10G12350, OMERI10G12410, OMERI10G12420, OMERI10G12470, OMERI10G12480, OMERI10G12490, OMERI10G12500, OMERI10G12510, OMERI10G12530, OMERI10G12540, OMERI10G12550, OMERI10G12570, OMERI10G12590, OMERI10G12620, OMERI10G12630, OMERI10G12660,
OMERI10G12710, OMERI10G12740, OMERI10G12760, OMERI10G12790, OMERI10G12810, OMERI10G12820, OMERI10G12830, OMERI10G12840, OMERI10G12860, OMERI10G12890, OMERI10G12930, OMERI10G12940, OMERI10G12950, OMERI10G12960, OMERI10G13000, OMERI10G13010, OMERI10G13040, OMERI10G13060, OMERI10G13070, OMERI10G13090, OMERI10G13100, OMERI10G13150, OMERI10G13200, OMERI10G13210, OMERI10G13250,
OMERI10G13270, OMERI10G13280, OMERI10G13290, OMERI10G13300, OMERI10G13310, OMERI10G13390, OMERI10G13480, OMERI10G13500, OMERI10G13520, OMERI10G13560, OMERI10G13620, OMERI10G13660, OMERI10G13670, OMERI10G13690, OMERI10G13700, OMERI10G13710, OMERI10G13720, OMERI10G13780, OMERI10G13790, OMERI10G13820, OMERI10G13840, OMERI10G13870, OMERI10G13880, OMERI10G13900, OMERI10G13910,
OMERI10G13930, OMERI10G13950, OMERI10G13980, OMERI10G13990, OMERI10G14010, OMERI10G14020, OMERI10G14030, OMERI10G14040, OMERI10G14060, OMERI10G14080, OMERI10G14090, OMERI10G14150, OMERI10G14180, OMERI10G14210, OMERI10G14220, OMERI10G14240, OMERI10G14250, OMERI10G14290, OMERI10G14300, OMERI10G14330, OMERI10G14340, OMERI10G14370, OMERI10G14380, OMERI10G14390, OMERI10G14400,
OMERI10G14410, OMERI10G14450, OMERI10G14460, OMERI10G14480, OMERI10G14500, OMERI10G14510, OMERI10G14530, OMERI10G14560, OMERI10G14600, OMERI10G14610, OMERI10G14660, OMERI10G14720, OMERI10G14730, OMERI10G14740, OMERI10G14750, OMERI10G14760, OMERI10G14790, OMERI10G14820, OMERI10G14910, OMERI10G14950, OMERI10G14960, OMERI10G15000, OMERI10G15060, OMERI10G15080, OMERI10G15090,
OMERI10G15100, OMERI10G15110, OMERI10G15130, OMERI10G15180, OMERI10G15200, OMERI10G15210, OMERI10G15250, OMERI11G00010, OMERI11G00030, OMERI11G00060, OMERI11G00100, OMERI11G00110, OMERI11G00150, OMERI11G00270, OMERI11G00280, OMERI11G00290, OMERI11G00300, OMERI11G00330, OMERI11G00350, OMERI11G00410, OMERI11G00450, OMERI11G00480, OMERI11G00490, OMERI11G00510, OMERI11G00530,
OMERI11G00550, OMERI11G00590, OMERI11G00640, OMERI11G00690, OMERI11G00750, OMERI11G00780, OMERI11G00800, OMERI11G00880, OMERI11G00910, OMERI11G00920, OMERI11G00930, OMERI11G00940, OMERI11G01030, OMERI11G01040, OMERI11G01050, OMERI11G01060, OMERI11G01070, OMERI11G01110, OMERI11G01120, OMERI11G01130, OMERI11G01140, OMERI11G01150, OMERI11G01170, OMERI11G01200, OMERI11G01240,
OMERI11G01250, OMERI11G01270, OMERI11G01280, OMERI11G01290, OMERI11G01320, OMERI11G01330, OMERI11G01370, OMERI11G01380, OMERI11G01390, OMERI11G01430, OMERI11G01560, OMERI11G01580, OMERI11G01600, OMERI11G01640, OMERI11G01670, OMERI11G01710, OMERI11G01720, OMERI11G01730, OMERI11G01760, OMERI11G01770, OMERI11G01780, OMERI11G01800, OMERI11G01900, OMERI11G01970, OMERI11G01990,
OMERI11G02040, OMERI11G02110, OMERI11G02120, OMERI11G02130, OMERI11G02140, OMERI11G02220, OMERI11G02350, OMERI11G02400, OMERI11G02510, OMERI11G02520, OMERI11G02530, OMERI11G02540, OMERI11G02550, OMERI11G02570, OMERI11G02580, OMERI11G02600, OMERI11G02630, OMERI11G02660, OMERI11G02710, OMERI11G02720, OMERI11G02730, OMERI11G02740, OMERI11G02750, OMERI11G02760, OMERI11G02780,
OMERI11G02860, OMERI11G02900, OMERI11G02940, OMERI11G02960, OMERI11G02970, OMERI11G03020, OMERI11G03140, OMERI11G03150, OMERI11G03170, OMERI11G03210, OMERI11G03220, OMERI11G03230, OMERI11G03240, OMERI11G03260, OMERI11G03280, OMERI11G03300, OMERI11G03340, OMERI11G03350, OMERI11G03360, OMERI11G03370, OMERI11G03390, OMERI11G03430, OMERI11G03450, OMERI11G03460, OMERI11G03480,
OMERI11G03500, OMERI11G03520, OMERI11G03630, OMERI11G03660, OMERI11G03670, OMERI11G03690, OMERI11G03730, OMERI11G03770, OMERI11G03800, OMERI11G03810, OMERI11G03820, OMERI11G03830, OMERI11G03860, OMERI11G03870, OMERI11G03880, OMERI11G03920, OMERI11G03940, OMERI11G03950, OMERI11G03990, OMERI11G04100, OMERI11G04120, OMERI11G04150, OMERI11G04170, OMERI11G04180, OMERI11G04190,
OMERI11G04250, OMERI11G04260, OMERI11G04280, OMERI11G04300, OMERI11G04310, OMERI11G04320, OMERI11G04390, OMERI11G04400, OMERI11G04410, OMERI11G04420, OMERI11G04430, OMERI11G04470, OMERI11G04480, OMERI11G04500, OMERI11G04520, OMERI11G04600, OMERI11G04620, OMERI11G04640, OMERI11G04650, OMERI11G04660, OMERI11G04680, OMERI11G04710, OMERI11G04720, OMERI11G04730, OMERI11G04740,
OMERI11G04860, OMERI11G04890, OMERI11G04900, OMERI11G04950, OMERI11G04960, OMERI11G05010, OMERI11G05060, OMERI11G05070, OMERI11G05090, OMERI11G05130, OMERI11G05140, OMERI11G05190, OMERI11G05220, OMERI11G05240, OMERI11G05310, OMERI11G05320, OMERI11G05350, OMERI11G05380, OMERI11G05440, OMERI11G05560, OMERI11G05590, OMERI11G05650, OMERI11G05660, OMERI11G05670, OMERI11G05680,
OMERI11G05690, OMERI11G05790, OMERI11G05860, OMERI11G05890, OMERI11G05940, OMERI11G05970, OMERI11G05980, OMERI11G06000, OMERI11G06010, OMERI11G06100, OMERI11G06150, OMERI11G06160, OMERI11G06180, OMERI11G06370, OMERI11G06400, OMERI11G06410, OMERI11G06430, OMERI11G06440, OMERI11G06560, OMERI11G06620, OMERI11G06670, OMERI11G06700, OMERI11G06710, OMERI11G06740, OMERI11G06760,
OMERI11G06790, OMERI11G06840, OMERI11G06920, OMERI11G06930, OMERI11G06940, OMERI11G06950, OMERI11G06980, OMERI11G07040, OMERI11G07050, OMERI11G07060, OMERI11G07090, OMERI11G07120, OMERI11G07130, OMERI11G07170, OMERI11G07180, OMERI11G07190, OMERI11G07210, OMERI11G07250, OMERI11G07320, OMERI11G07330, OMERI11G07360, OMERI11G07370, OMERI11G07380, OMERI11G07410, OMERI11G07420,
OMERI11G07430, OMERI11G07440, OMERI11G07510, OMERI11G07570, OMERI11G07590, OMERI11G07610, OMERI11G07620, OMERI11G07670, OMERI11G07740, OMERI11G07880, OMERI11G07890, OMERI11G07900, OMERI11G07910, OMERI11G07930, OMERI11G07970, OMERI11G07980, OMERI11G08010, OMERI11G08020, OMERI11G08060, OMERI11G08220, OMERI11G08280, OMERI11G08380, OMERI11G08390, OMERI11G08430, OMERI11G08440,
OMERI11G08500, OMERI11G08520, OMERI11G08580, OMERI11G08590, OMERI11G08680, OMERI11G08700, OMERI11G08730, OMERI11G08750, OMERI11G08760, OMERI11G08770, OMERI11G08810, OMERI11G08830, OMERI11G08840, OMERI11G08860, OMERI11G08880, OMERI11G08890, OMERI11G08900, OMERI11G08930, OMERI11G08970, OMERI11G09000, OMERI11G09010, OMERI11G09080, OMERI11G09210, OMERI11G09220, OMERI11G09250,
OMERI11G09270, OMERI11G09300, OMERI11G09330, OMERI11G09410, OMERI11G09420, OMERI11G09440, OMERI11G09480, OMERI11G09550, OMERI11G09560, OMERI11G09590, OMERI11G09610, OMERI11G09680, OMERI11G09690, OMERI11G09700, OMERI11G09790, OMERI11G09840, OMERI11G09900, OMERI11G09910, OMERI11G09920, OMERI11G09940, OMERI11G09960, OMERI11G10000, OMERI11G10060, OMERI11G10090, OMERI11G10100,
OMERI11G10110, OMERI11G10160, OMERI11G10180, OMERI11G10240, OMERI11G10250, OMERI11G10320, OMERI11G10340, OMERI11G10350, OMERI11G10390, OMERI11G10400, OMERI11G10410, OMERI11G10420, OMERI11G10430, OMERI11G10460, OMERI11G10470, OMERI11G10490, OMERI11G10500, OMERI11G10570, OMERI11G10580, OMERI11G10590, OMERI11G10600, OMERI11G10640, OMERI11G10670, OMERI11G10690, OMERI11G10700,
OMERI11G10710, OMERI11G10750, OMERI11G10780, OMERI11G10870, OMERI11G10880, OMERI11G10930, OMERI11G11040, OMERI11G11080, OMERI11G11130, OMERI11G11180, OMERI11G11200, OMERI11G11250, OMERI11G11260, OMERI11G11300, OMERI11G11370, OMERI11G11410, OMERI11G11430, OMERI11G11470, OMERI11G11490, OMERI11G11520, OMERI11G11530, OMERI11G11540, OMERI11G11550, OMERI11G11570, OMERI11G11610,
OMERI11G11620, OMERI11G11660, OMERI11G11680, OMERI11G11700, OMERI11G11750, OMERI11G11790, OMERI11G11840, OMERI11G11870, OMERI11G11940, OMERI11G11990, OMERI11G12010, OMERI11G12100, OMERI11G12110, OMERI11G12120, OMERI11G12140, OMERI11G12160, OMERI11G12170, OMERI11G12190, OMERI11G12200, OMERI11G12230, OMERI11G12250, OMERI11G12280, OMERI11G12310, OMERI11G12340, OMERI11G12350,
OMERI11G12380, OMERI11G12390, OMERI11G12550, OMERI11G12560, OMERI11G12580, OMERI11G12660, OMERI11G12670, OMERI11G12700, OMERI11G12730, OMERI11G12820, OMERI11G12830, OMERI11G12850, OMERI11G12870, OMERI11G12880, OMERI11G12900, OMERI11G12910, OMERI11G12940, OMERI11G12960, OMERI11G12990, OMERI11G13000, OMERI11G13040, OMERI11G13050, OMERI11G13100, OMERI11G13160, OMERI11G13170,
OMERI11G13210, OMERI11G13260, OMERI11G13270, OMERI11G13290, OMERI11G13370, OMERI11G13410, OMERI11G13460, OMERI11G13470, OMERI11G13490, OMERI11G13510, OMERI11G13620, OMERI11G13640, OMERI11G13650, OMERI11G13660, OMERI11G13670, OMERI11G13700, OMERI11G13740, OMERI11G13770, OMERI11G13790, OMERI11G13810, OMERI11G13850, OMERI11G13870, OMERI11G13890, OMERI11G13950, OMERI11G13960,
OMERI11G14020, OMERI11G14060, OMERI11G14090, OMERI11G14110, OMERI11G14160, OMERI11G14210, OMERI11G14230, OMERI11G14240, OMERI11G14290, OMERI11G14310, OMERI11G14330, OMERI11G14350, OMERI11G14360, OMERI11G14370, OMERI11G14440, OMERI11G14450, OMERI11G14480, OMERI11G14490, OMERI11G14530, OMERI11G14540, OMERI11G14550, OMERI11G14580, OMERI11G14660, OMERI11G14670, OMERI11G14700,
OMERI11G14710, OMERI11G14730, OMERI11G14750, OMERI11G14770, OMERI11G14800, OMERI11G14810, OMERI11G14820, OMERI11G14830, OMERI11G14840, OMERI11G14850, OMERI11G14870, OMERI11G15050, OMERI11G15090, OMERI11G15100, OMERI11G15110, OMERI11G15130, OMERI11G15170, OMERI11G15180, OMERI11G15190, OMERI11G15200, OMERI11G15280, OMERI11G15290, OMERI11G15320, OMERI11G15360, OMERI11G15390,
OMERI11G15450, OMERI11G15480, OMERI11G15490, OMERI11G15520, OMERI11G15530, OMERI11G15540, OMERI11G15550, OMERI11G15570, OMERI11G15580, OMERI11G15670, OMERI11G15700, OMERI11G15720, OMERI11G15750, OMERI11G15760, OMERI11G15790, OMERI11G15810, OMERI11G15860, OMERI11G15900, OMERI11G15910, OMERI11G15920, OMERI11G15940, OMERI11G15950, OMERI11G15970, OMERI11G15990, OMERI11G16040,
OMERI11G16070, OMERI11G16090, OMERI11G16180, OMERI11G16190, OMERI11G16220, OMERI11G16240, OMERI11G16270, OMERI11G16300, OMERI11G16310, OMERI11G16330, OMERI11G16360, OMERI11G16380, OMERI11G16450, OMERI11G16490, OMERI11G16530, OMERI11G16540, OMERI11G16550, OMERI11G16590, OMERI11G16610, OMERI11G16640, OMERI11G16650, OMERI11G16680, OMERI11G16710, OMERI11G16790, OMERI11G16800,
OMERI11G16820, OMERI11G16870, OMERI11G16880, OMERI11G16940, OMERI11G16980, OMERI11G17000, OMERI11G17050, OMERI11G17090, OMERI11G17130, OMERI11G17140, OMERI11G17220, OMERI11G17230, OMERI11G17280, OMERI11G17310, OMERI11G17320, OMERI11G17330, OMERI11G17340, OMERI11G17350, OMERI11G17380, OMERI11G17390, OMERI11G17420, OMERI11G17430, OMERI11G17440, OMERI11G17490, OMERI11G17580,
OMERI11G17600, OMERI11G17650, OMERI11G17690, OMERI11G17740, OMERI11G17750, OMERI11G17760, OMERI11G17840, OMERI11G17860, OMERI11G17870, OMERI11G17880, OMERI11G17910, OMERI11G17920, OMERI11G17930, OMERI11G17950, OMERI11G17960, OMERI11G17970, OMERI11G17980, OMERI11G18000, OMERI11G18050, OMERI11G18070, OMERI11G18090, OMERI11G18210, OMERI11G18270, OMERI11G18290, OMERI11G18370,
OMERI11G18460, OMERI11G18500, OMERI11G18590, OMERI11G18670, OMERI11G18690, OMERI11G18710, OMERI11G18780, OMERI11G18790, OMERI11G18840, OMERI11G18860, OMERI11G18870, OMERI11G18890, OMERI11G18910, OMERI11G18940, OMERI11G18960, OMERI11G19000, OMERI11G19010, OMERI11G19020, OMERI11G19050, OMERI11G19110, OMERI11G19120, OMERI11G19300, OMERI11G19330, OMERI11G19350, OMERI11G19450,
OMERI11G19520, OMERI11G19530, OMERI12G00070, OMERI12G00080, OMERI12G00190, OMERI12G00200, OMERI12G00340, OMERI12G00360, OMERI12G00370, OMERI12G00400, OMERI12G00410, OMERI12G00420, OMERI12G00430, OMERI12G00440, OMERI12G00460, OMERI12G00540, OMERI12G00560, OMERI12G00570, OMERI12G00590, OMERI12G00630, OMERI12G00640, OMERI12G00660, OMERI12G00690, OMERI12G00750, OMERI12G00760,
OMERI12G00770, OMERI12G00840, OMERI12G00890, OMERI12G00900, OMERI12G00910, OMERI12G00960, OMERI12G00970, OMERI12G00990, OMERI12G01000, OMERI12G01030, OMERI12G01100, OMERI12G01110, OMERI12G01120, OMERI12G01130, OMERI12G01150, OMERI12G01160, OMERI12G01260, OMERI12G01330, OMERI12G01370, OMERI12G01390, OMERI12G01430, OMERI12G01470, OMERI12G01510, OMERI12G01590, OMERI12G01600,
OMERI12G01620, OMERI12G01630, OMERI12G01640, OMERI12G01690, OMERI12G01700, OMERI12G01750, OMERI12G01760, OMERI12G01770, OMERI12G01780, OMERI12G01810, OMERI12G01830, OMERI12G01880, OMERI12G01890, OMERI12G01920, OMERI12G01940, OMERI12G01950, OMERI12G02030, OMERI12G02050, OMERI12G02060, OMERI12G02070, OMERI12G02110, OMERI12G02140, OMERI12G02180, OMERI12G02220, OMERI12G02300,
OMERI12G02320, OMERI12G02330, OMERI12G02390, OMERI12G02440, OMERI12G02460, OMERI12G02500, OMERI12G02520, OMERI12G02570, OMERI12G02590, OMERI12G02640, OMERI12G02660, OMERI12G02670, OMERI12G02680, OMERI12G02690, OMERI12G02700, OMERI12G02830, OMERI12G02840, OMERI12G02850, OMERI12G02870, OMERI12G02900, OMERI12G02910, OMERI12G02920, OMERI12G02940, OMERI12G02950, OMERI12G03000,
OMERI12G03040, OMERI12G03200, OMERI12G03210, OMERI12G03240, OMERI12G03310, OMERI12G03360, OMERI12G03370, OMERI12G03470, OMERI12G03500, OMERI12G03510, OMERI12G03530, OMERI12G03670, OMERI12G03690, OMERI12G03810, OMERI12G03840, OMERI12G03880, OMERI12G03900, OMERI12G03980, OMERI12G04000, OMERI12G04010, OMERI12G04120, OMERI12G04130, OMERI12G04140, OMERI12G04170, OMERI12G04220,
OMERI12G04250, OMERI12G04310, OMERI12G04360, OMERI12G04420, OMERI12G04460, OMERI12G04470, OMERI12G04510, OMERI12G04530, OMERI12G04540, OMERI12G04550, OMERI12G04600, OMERI12G04620, OMERI12G04680, OMERI12G04700, OMERI12G04710, OMERI12G04720, OMERI12G04770, OMERI12G04780, OMERI12G04790, OMERI12G04800, OMERI12G04830, OMERI12G04880, OMERI12G04940, OMERI12G04950, OMERI12G05000,
OMERI12G05050, OMERI12G05100, OMERI12G05110, OMERI12G05120, OMERI12G05130, OMERI12G05140, OMERI12G05160, OMERI12G05180, OMERI12G05190, OMERI12G05270, OMERI12G05300, OMERI12G05340, OMERI12G05450, OMERI12G05460, OMERI12G05490, OMERI12G05500, OMERI12G05510, OMERI12G05530, OMERI12G05540, OMERI12G05610, OMERI12G05660, OMERI12G05670, OMERI12G05680, OMERI12G05760, OMERI12G05780,
OMERI12G05790, OMERI12G05800, OMERI12G05810, OMERI12G05830, OMERI12G05840, OMERI12G05910, OMERI12G05920, OMERI12G05950, OMERI12G06000, OMERI12G06060, OMERI12G06100, OMERI12G06180, OMERI12G06310, OMERI12G06320, OMERI12G06330, OMERI12G06380, OMERI12G06390, OMERI12G06400, OMERI12G06540, OMERI12G06560, OMERI12G06570, OMERI12G06590, OMERI12G06610, OMERI12G06620, OMERI12G06640,
OMERI12G06650, OMERI12G06660, OMERI12G06680, OMERI12G06720, OMERI12G06760, OMERI12G06780, OMERI12G06830, OMERI12G06880, OMERI12G06920, OMERI12G06940, OMERI12G06990, OMERI12G07000, OMERI12G07060, OMERI12G07080, OMERI12G07110, OMERI12G07150, OMERI12G07160, OMERI12G07270, OMERI12G07280, OMERI12G07290, OMERI12G07330, OMERI12G07400, OMERI12G07410, OMERI12G07460, OMERI12G07470,
OMERI12G07520, OMERI12G07530, OMERI12G07540, OMERI12G07560, OMERI12G07570, OMERI12G07610, OMERI12G07660, OMERI12G07670, OMERI12G07700, OMERI12G07740, OMERI12G07780, OMERI12G07790, OMERI12G07830, OMERI12G07850, OMERI12G07890, OMERI12G07900, OMERI12G07910, OMERI12G07920, OMERI12G07930, OMERI12G07960, OMERI12G08010, OMERI12G08020, OMERI12G08040, OMERI12G08050, OMERI12G08110,
OMERI12G08170, OMERI12G08180, OMERI12G08190, OMERI12G08200, OMERI12G08220, OMERI12G08240, OMERI12G08250, OMERI12G08260, OMERI12G08280, OMERI12G08310, OMERI12G08360, OMERI12G08400, OMERI12G08450, OMERI12G08530, OMERI12G08610, OMERI12G08640, OMERI12G08690, OMERI12G08700, OMERI12G08760, OMERI12G08770, OMERI12G08850, OMERI12G08880, OMERI12G08890, OMERI12G08920, OMERI12G08930,
OMERI12G08940, OMERI12G09010, OMERI12G09040, OMERI12G09090, OMERI12G09120, OMERI12G09130, OMERI12G09140, OMERI12G09180, OMERI12G09200, OMERI12G09250, OMERI12G09260, OMERI12G09290, OMERI12G09310, OMERI12G09340, OMERI12G09350, OMERI12G09400, OMERI12G09490, OMERI12G09520, OMERI12G09580, OMERI12G09620, OMERI12G09680, OMERI12G09700, OMERI12G09750, OMERI12G09780, OMERI12G09790,
OMERI12G09890, OMERI12G09900, OMERI12G09910, OMERI12G09960, OMERI12G09970, OMERI12G09980, OMERI12G09990, OMERI12G10040, OMERI12G10050, OMERI12G10060, OMERI12G10080, OMERI12G10090, OMERI12G10100, OMERI12G10110, OMERI12G10140, OMERI12G10150, OMERI12G10160, OMERI12G10190, OMERI12G10210, OMERI12G10230, OMERI12G10270, OMERI12G10300, OMERI12G10320, OMERI12G10350, OMERI12G10370,
OMERI12G10380, OMERI12G10400, OMERI12G10420, OMERI12G10450, OMERI12G10490, OMERI12G10500, OMERI12G10570, OMERI12G10600, OMERI12G10610, OMERI12G10620, OMERI12G10630, OMERI12G10640, OMERI12G10660, OMERI12G10680, OMERI12G10700, OMERI12G10740, OMERI12G10770, OMERI12G10800, OMERI12G10810, OMERI12G10850, OMERI12G10870, OMERI12G10930, OMERI12G10950, OMERI12G11010, OMERI12G11040,
OMERI12G11100, OMERI12G11120, OMERI12G11130, OMERI12G11150, OMERI12G11170, OMERI12G11220, OMERI12G11250, OMERI12G11260, OMERI12G11280, OMERI12G11290, OMERI12G11310, OMERI12G11330, OMERI12G11390, OMERI12G11430, OMERI12G11490, OMERI12G11500, OMERI12G11520, OMERI12G11530, OMERI12G11550, OMERI12G11580, OMERI12G11590, OMERI12G11600, OMERI12G11640, OMERI12G11660, OMERI12G11670,
OMERI12G11690, OMERI12G11730, OMERI12G11800, OMERI12G11840, OMERI12G11890, OMERI12G11920, OMERI12G11970, OMERI12G11980, OMERI12G12000, OMERI12G12050, OMERI12G12060, OMERI12G12070, OMERI12G12120, OMERI12G12140, OMERI12G12150, OMERI12G12180, OMERI12G12210, OMERI12G12220, OMERI12G12240, OMERI12G12250, OMERI12G12330, OMERI12G12340, OMERI12G12360, OMERI12G12370, OMERI12G12420,
OMERI12G12440, OMERI12G12450, OMERI12G12460, OMERI12G12490, OMERI12G12550, OMERI12G12560, OMERI12G12570, OMERI12G12600, OMERI12G12620, OMERI12G12650, OMERI12G12660, OMERI12G12710, OMERI12G12750, OMERI12G12760, OMERI12G12780, OMERI12G12790, OMERI12G12800, OMERI12G12810, OMERI12G12830, OMERI12G12880, OMERI12G12920, OMERI12G12990, OMERI12G13000, OMERI12G13010, OMERI12G13020,
OMERI12G13030, OMERI12G13050, OMERI12G13060, OMERI12G13070, OMERI12G13080, OMERI12G13090, OMERI12G13110, OMERI12G13120, OMERI12G13130, OMERI12G13140, OMERI12G13190, OMERI12G13200, OMERI12G13220, OMERI12G13240, OMERI12G13250, OMERI12G13260, OMERI12G13270, OMERI12G13280, OMERI12G13310, OMERI12G13330, OMERI12G13340, OMERI12G13350, OMERI12G13360, OMERI12G13370, OMERI12G13390,
OMERI12G13410, OMERI12G13430, OMERI12G13450, OMERI12G13510, OMERI12G13560, OMERI12G13620, OMERI12G13630, OMERI12G13640, OMERI12G13680, OMERI12G13690, OMERI12G13700, OMERI12G13760, OMERI12G13770, OMERI12G13790, OMERI12G13800, OMERI12G13820, OMERI12G13830, OMERI12G13840, OMERI12G13860, OMERI12G13890, OMERI12G13900, OMERI12G13930, OMERI12G13950, OMERI12G13990, OMERI12G14010,
OMERI12G14020, OMERI12G14050, OMERI12G14180, OMERI12G14190, OMERI12G14230, OMERI12G14250, OMERI12G14290, OMERI12G14320, OMERI12G14360, OMERI12G14370, OMERI12G14410, OMERI12G14420, OMERI12G14430, OMERI12G14460, OMERI12G14490, OMERI12G14520, OMERI12G14550, OMERI12G14570, OMERI12G14580, OMERI12G14610, OMERI12G14620, OMERI12G14640, OMERI12G14670, OMERI12G14690, OMERI12G14730,
OMERI12G14770, OMERI12G14820, OMERI12G14840, OMERI12G14850, OMERI12G14860, OMERI12G14890, OMERI12G14920, OMERI12G14930, OMERI12G14940, OMERI12G14980, OMERI12G15000, OMERI12G15010, OMERI12G15020, OMERI12G15040, OMERI12G15070, OMERI12G15120, OMERI12G15130, PFK, PFP-ALPHA, PFP-BETA, PURA, RBCS, TRNA_100, TRNA_105, TRNA_115,
TRNA_119, TRNA_156, TRNA_18, TRNA_182, TRNA_184, TRNA_191, TRNA_217, TRNA_225, TRNA_243, TRNA_256, TRNA_265, TRNA_268, TRNA_295, TRNA_302, TRNA_315, TRNA_330, TRNA_337, TRNA_351, TRNA_352, TRNA_354, TRNA_366, TRNA_370, TRNA_382, TRNA_388, TRNA_393,
TRNA_396, TRNA_409, TRNA_414, TRNA_415, TRNA_417, TRNA_423, TRNA_427, TRNA_466, TRNA_469, TRNA_479, TRNA_488, TRNA_50, TRNA_504, TRNA_518, TRNA_527, TRNA_539, TRNA_552, TRNA_559, TRNA_66, TRNA_78, TRNA_8, TRNA_81, TRNA_86, TRNA_87, TRNA_96,
TRNA_97
